Trehalose biosynthesis in Subtercola boreus

Class: Glycan biosynthesis. Proteins placed by automatic annotation (unreviewed entries).

Member: trehalose-phosphatase (EC 3.1.3.12). Genes: B7R54_04020 (A0A3E0VEZ4)
  alpha,alpha-trehalose 6-phosphate + H2O = alpha,alpha-trehalose + phosphate [RHEA:23420]
Other members. Genes: B7R54_05620 (A0A3E0VMB0)
